Heme O biosynthesis in Candidatus Nanopelagicus hibericus

Class: Porphyrin-containing compound metabolism. Proteins placed by automatic annotation (unreviewed entries).

Sub-pathway: heme O from protoheme
Step 1 of 1: heme o synthase (EC 2.5.1.141). Genes: ctaB (B1s21160_00210, A0A249KAS5)
  heme b + (2E,6E)-farnesyl diphosphate + H2O = Fe(II)-heme o + diphosphate [RHEA:28070]
